Redox homeostasis > glutathione-based redox regulation > glutathione biosynthesis > gamma-glutamyl:cysteine ligase
Triticum turgidum, MapMan bin assignment (PLAZA 5.0)

Identifier: 10.3.1.1
Parent bin: Redox homeostasis > glutathione-based redox regulation > glutathione biosynthesis

Genes assigned to this bin (2):
- TRITD1Bv1G032230
- TRITD1Av1G024580
